Coenzyme A biosynthesis in Streptomyces scabichelini

Class: Cofactor biosynthesis. Proteins placed by automatic annotation (unreviewed entries).

Sub-pathway: CoA from (R)-pantothenate
Step 1 of 5: pantothenate kinase (EC 2.7.1.33). Genes: coaX (G5C60_22155, A0A6G4V843), coaA (G5C60_31485, A0A6G4VCZ7)
  (R)-pantothenate + ATP = (R)-4'-phosphopantothenate + ADP + H(+) [RHEA:16373]
Step 3 of 5: phosphopantothenoylcysteine decarboxylase (EC 4.1.1.36); phosphopantothenate--cysteine ligase (CTP) (EC 6.3.2.5). Genes: coaBC (G5C60_27880, A0A6G4VBW4)
  N-[(R)-4-phosphopantothenoyl]-L-cysteine + H(+) = (R)-4'-phosphopantetheine + CO2 [RHEA:16793]
  (R)-4'-phosphopantothenate + L-cysteine + CTP = N-[(R)-4-phosphopantothenoyl]-L-cysteine + CMP + diphosphate + H(+) [RHEA:19397]
Step 4 of 5: pantetheine-phosphate adenylyltransferase (EC 2.7.7.3). Genes: coaD (G5C60_13630, A0A6G4V438)
  (R)-4'-phosphopantetheine + ATP + H(+) = 3'-dephospho-CoA + diphosphate [RHEA:19801]
Step 5 of 5: dephospho-CoA kinase (EC 2.7.1.24). Genes: coaE (G5C60_46115, A0A6G4VKZ3)
  3'-dephospho-CoA + ATP = ADP + CoA + H(+) [RHEA:18245]
